One subsystem of Limnobacter_thiooxidans (zimmermann-kogadeeva-group/Practical_Metabolic_modelling), a genome-scale metabolic model of Limnobacter thiooxidans: 162 reactions and 77 genes (part 1 of 2).
The model file names no subsystems; reactions are grouped by the subsystem or pathway that their identifiers have in BiGG, VMH, KEGG or MetaCyc, so a group may be only a fragment of its pathway.

- 1,2-Diacyl-sn-glycerol (ditetradecanoyl, n-C14:0) [periplasm] → 1,2-Diacyl-sn-glycerol (ditetradecanoyl, n-C14:0) [cytosol]. 1,2 diacylglycerol transport via flipping (periplasm to cytoplasm, n-C14:0), no gene assigned. MetaNetX MNXR94676.
- 1,2-Diacyl-sn-glycerol (dihexadecanoyl, n-C16:0) [periplasm] → 1,2-Diacyl-sn-glycerol (dihexadecanoyl, n-C16:0) [cytosol]. 1,2 diacylglycerol transport via flipping (periplasm to cytoplasm, n-C16:0), no gene assigned. MetaNetX MNXR94678.
- 1,2-Diacyl-sn-glycerol (dioctadecanoyl, n-C18:0) [periplasm] → 1,2-Diacyl-sn-glycerol (dioctadecanoyl, n-C18:0) [cytosol]. 1,2 diacylglycerol transport via flipping (periplasm to cytoplasm, n-C18:0), no gene assigned. MetaNetX MNXR94680.
- 1,2-Diacyl-sn-glycerol (dioctadec-11-enoyl, n-C18:1) [periplasm] → 1,2-Diacyl-sn-glycerol (dioctadec-11-enoyl, n-C18:1) [cytosol]. 1,2 diacylglycerol transport via flipping (periplasm to cytoplasm, n-C18:1), no gene assigned. MetaNetX MNXR94681.
- (R)-Propane-1,2-diol [periplasm] ⇌ (R)-Propane-1,2-diol [cytosol]. (R)-Propane-1,2-diol facilitated transport (periplasm), encoded by contig_1_225. MetaNetX MNXR94683.
- (S)-Propane-1,2-diol [periplasm] ⇌ (S)-Propane-1,2-diol [cytosol]. (S)-Propane-1,2-diol facilitated transport (periplasm), encoded by contig_1_225. MetaNetX MNXR94684.
- 2-dodecanoyl-sn-glycerol 3-phosphate [periplasm] → 2-dodecanoyl-sn-glycerol 3-phosphate [cytosol]. 2-Acyl-sn-glycero-3-phosphatidate (n-C12:0) transporter via facilitated diffusion (periplasm), encoded by contig_1_1680. MetaNetX MNXR94743.
- 2-tetradec-7-enoyl-sn-glycerol 3-phosphate [periplasm] → 2-tetradec-7-enoyl-sn-glycerol 3-phosphate [cytosol]. 2-Acyl-sn-glycero-3-phosphatidate (n-C14:1) transporter via facilitated diffusion (periplasm), encoded by contig_1_1680. MetaNetX MNXR94745.
- 2-hexadec-9-enoyl-sn-glycerol 3-phosphate [periplasm] → 2-hexadec-9-enoyl-sn-glycerol 3-phosphate [cytosol]. 2-Acyl-sn-glycero-3-phosphatidate (n-C16:1) transporter via facilitated diffusion (periplasm), encoded by contig_1_1680. MetaNetX MNXR94747.
- 2-Acyl-sn-glycero-3-phosphoethanolamine (n-C12:0) [periplasm] → 2-Acyl-sn-glycero-3-phosphoethanolamine (n-C12:0) [cytosol]. 2-Acyl-sn-glycero-3-phosphoethanolamine (n-C12:0) transporter via facilitated diffusion (periplasm), encoded by contig_1_1680. MetaNetX MNXR94750.
- 2-Acyl-sn-glycero-3-phosphoethanolamine (n-C14:0) [periplasm] → 2-Acyl-sn-glycero-3-phosphoethanolamine (n-C14:0) [cytosol]. 2-Acyl-sn-glycero-3-phosphoethanolamine (n-C14:0) transporter via facilitated diffusion (periplasm), encoded by contig_1_1680. MetaNetX MNXR94751.
- 2-Acyl-sn-glycero-3-phosphoethanolamine (n-C14:1) [periplasm] → 2-Acyl-sn-glycero-3-phosphoethanolamine (n-C14:1) [cytosol]. 2-Acyl-sn-glycero-3-phosphoethanolamine (n-C14:1) transporter via facilitated diffusion (periplasm), encoded by contig_1_1680. MetaNetX MNXR94752.
- 2-Acyl-sn-glycero-3-phosphoethanolamine (n-C16:0) [periplasm] → 2-Acyl-sn-glycero-3-phosphoethanolamine (n-C16:0) [cytosol]. 2-Acyl-sn-glycero-3-phosphoethanolamine (n-C16:0) transporter via facilitated diffusion (periplasm), encoded by contig_1_1107 or contig_1_1680. MetaNetX MNXR94753.
- 2-Acyl-sn-glycero-3-phosphoethanolamine (n-C16:1) [periplasm] → 2-Acyl-sn-glycero-3-phosphoethanolamine (n-C16:1) [cytosol]. 2-Acyl-sn-glycero-3-phosphoethanolamine (n-C16:1) transporter via facilitated diffusion (periplasm), encoded by contig_1_1107 or contig_1_1680. MetaNetX MNXR94754.
- 2-Acyl-sn-glycero-3-phosphoethanolamine (n-C18:0) [periplasm] → 2-Acyl-sn-glycero-3-phosphoethanolamine (n-C18:0) [cytosol]. 2-Acyl-sn-glycero-3-phosphoethanolamine (n-C18:0) transporter via facilitated diffusion (periplasm), encoded by contig_1_1107 or contig_1_1680. MetaNetX MNXR94755.
- 2-Acyl-sn-glycero-3-phosphoethanolamine (n-C18:1) [periplasm] → 2-Acyl-sn-glycero-3-phosphoethanolamine (n-C18:1) [cytosol]. 2-Acyl-sn-glycero-3-phosphoethanolamine (n-C18:1) transporter via facilitated diffusion (periplasm), encoded by contig_1_1107 or contig_1_1680. MetaNetX MNXR94756.
- 2-Acyl-sn-glycero-3-phosphoglycerol (n-C12:0) [periplasm] → 2-Acyl-sn-glycero-3-phosphoglycerol (n-C12:0) [cytosol]. 2-Acyl-sn-glycero-3-phosphoglycerol (n-C12:0) transporter via facilitated diffusion (periplasm), encoded by contig_1_1680. MetaNetX MNXR94764.
- 2-Acyl-sn-glycero-3-phosphoglycerol (n-C14:1) [periplasm] → 2-Acyl-sn-glycero-3-phosphoglycerol (n-C14:1) [cytosol]. 2-Acyl-sn-glycero-3-phosphoglycerol (n-C14:1) transporter via facilitated diffusion (periplasm), encoded by contig_1_1680. MetaNetX MNXR94766.
- 2-Acyl-sn-glycero-3-phosphoglycerol (n-C16:0) [periplasm] → 2-Acyl-sn-glycero-3-phosphoglycerol (n-C16:0) [cytosol]. 2-Acyl-sn-glycero-3-phosphoglycerol (n-C16:0) transporter via facilitated diffusion (periplasm), encoded by contig_1_1107 or contig_1_1680. MetaNetX MNXR94767.
- 2-Acyl-sn-glycero-3-phosphoglycerol (n-C16:1) [periplasm] → 2-Acyl-sn-glycero-3-phosphoglycerol (n-C16:1) [cytosol]. 2-Acyl-sn-glycero-3-phosphoglycerol (n-C16:1) transporter via facilitated diffusion (periplasm), encoded by contig_1_1107 or contig_1_1680. MetaNetX MNXR94768.
- 2-Acyl-sn-glycero-3-phosphoglycerol (n-C18:1) [periplasm] → 2-Acyl-sn-glycero-3-phosphoglycerol (n-C18:1) [cytosol]. 2-Acyl-sn-glycero-3-phosphoglycerol (n-C18:1) transporter via facilitated diffusion (periplasm), encoded by contig_1_1107 or contig_1_1680. MetaNetX MNXR94770.
- 3-Methylbutanoic acid [periplasm] + H+ [periplasm] → 3-Methylbutanoic acid [cytosol] + H+ [cytosol]. H+/Isovalerate symport (periplasm), encoded by contig_1_608. MetaNetX MNXR94916.
- 3-Methylbutanoic acid [periplasm] + Sodium [periplasm] → 3-Methylbutanoic acid [cytosol] + Sodium [cytosol]. Na+/Isovalerate symport (periplasm), encoded by contig_1_608. MetaNetX MNXR94917.
- 3,4-Dihydroxybenzoate [periplasm] + H+ [periplasm] → 3,4-Dihydroxybenzoate [cytosol] + H+ [cytosol]. 3,4DHBZ1t LPAREN pp RPAREN, no gene assigned. MetaNetX MNXR94984.
- 4 Oxopentanoate [periplasm] + Sodium [periplasm] → 4 Oxopentanoate [cytosol] + Sodium [cytosol]. 4 Oxopentanoate transport via Na symport, no gene assigned.
- Cis-Aconitate [periplasm] + Sodium [periplasm] → Cis-Aconitate [cytosol] + Sodium [cytosol]. Citrate transport via sodium symport  periplasm, encoded by contig_1_1780 and contig_1_431.
- Cis-Aconitate [periplasm] → Cis-Aconitate [cytosol]. Cisaconitate transport periplasm, encoded by contig_1_431. MetaNetX MNXR95381.
- Acetate [periplasm] + H+ [periplasm] → Acetate [cytosol] + H+ [cytosol]. Acetate reversible transport via proton symport (periplasm), encoded by contig_1_608. MetaNetX MNXR95429.
- Acetate [periplasm] + Sodium [periplasm] → Acetate [cytosol] + Sodium [cytosol]. Na+/Acetate symport (periplasm), encoded by contig_1_608. MetaNetX MNXR95430.
- 2-Aminoethylphosphonate [periplasm] + ATP [cytosol] + H2O [cytosol] → 2-Aminoethylphosphonate [cytosol] + ADP [cytosol] + H+ [cytosol] + Phosphate [cytosol]. AEP transport via ABC system periplasm, encoded by contig_1_777 or contig_1_814 or (contig_1_567 and contig_1_568 and contig_1_569 and contig_1_570). Rhea 32775, 32776; MetaNetX MNXR95498.
- Silver [periplasm] → Silver [cytosol]. Copper transport in via permease  no H, no gene assigned.
- D-Alanyl-D-alanine [periplasm] + ATP [cytosol] + H2O [cytosol] → ADP [cytosol] + D-Alanyl-D-alanine [cytosol] + H+ [cytosol] + Phosphate [cytosol]. D-alanyl-D-alanine (DalaDala) transport via ABC system (periplasm), encoded by contig_1_1063. MetaNetX MNXR95677.
- L-Alanine [periplasm] + ATP [cytosol] + H2O [cytosol] → ADP [cytosol] + L-Alanine [cytosol] + H+ [cytosol] + Phosphate [cytosol]. L-alanine transport via ABC system (periplasm), encoded by (contig_1_1782 and contig_1_1784) or (contig_1_1783 and contig_1_1784) or (contig_1_1781 and contig_1_1782 and contig_1_1784) or (contig_1_1782 and contig_1_1783 and contig_1_1784) or (contig_1_1781 and contig_1_1782 and contig_1_1783 and contig_1_1784). MetaNetX MNXR95703.
- Ampicillin [periplasm] → Ampicillin [cytosol]. Ampicilin transport  periplasm, no gene assigned.
- L-Arginine [periplasm] + ATP [cytosol] + H2O [cytosol] → ADP [cytosol] + L-Arginine [cytosol] + H+ [cytosol] + Phosphate [cytosol]. L-arginine transport via ABC system (periplasm) (EC 3.6.3.21), encoded by contig_1_2926 and contig_1_2927 and contig_1_2928. Rhea 29879, 29880; MetaNetX MNXR95952.
- Arsenate [periplasm] + H+ [periplasm] → Arsenate [cytosol] + H+ [cytosol]. Arsenate reversible transport via symport (periplasm), no gene assigned. MetaNetX MNXR96074.
- L-Aspartate [periplasm] + ATP [cytosol] + H2O [cytosol] → ADP [cytosol] + L-Aspartate [cytosol] + H+ [cytosol] + Phosphate [cytosol]. L-aspartate transport via ABC system (periplasm) (EC 3.6.3.21), encoded by (contig_1_2926 and contig_1_2927 and contig_1_2928) or (contig_1_439 and contig_1_440 and contig_1_441) or (contig_1_440 and contig_1_441 and contig_1_442) or (contig_1_439 and contig_1_440 and contig_1_441 and contig_1_442). Rhea 29039, 29040; MetaNetX MNXR96103.
- ATP [cytosol] + H2O [cytosol] + Bicarbonate [periplasm] → ADP [cytosol] + H+ [cytosol] + Bicarbonate [cytosol] + Phosphate [cytosol]. Bicarbonate transport via ABC system (periplasm), encoded by contig_1_1647 and contig_1_556 and contig_1_558. MetaNetX MNXR96227.
- Butyrate (n-C4:0) [periplasm] + H+ [periplasm] → Butyrate (n-C4:0) [cytosol] + H+ [cytosol]. Butyrate transport via proton symport, reversible (periplasm), encoded by contig_1_608. MetaNetX MNXR96353.
- Butyrate (n-C4:0) [periplasm] + Sodium [periplasm] → Butyrate (n-C4:0) [cytosol] + Sodium [cytosol]. Butyrate transport via sodium symport (periplasm), encoded by contig_1_608. MetaNetX MNXR96354.
- Benzoate [periplasm] + H+ [periplasm] → Benzoate [cytosol] + H+ [cytosol]. Benzoate transport in via proton symport (periplasm), no gene assigned. MetaNetX MNXR96371.
- ATP [cytosol] + Calcium [periplasm] + H2O [cytosol] → ADP [cytosol] + Calcium [cytosol] + H+ [cytosol] + Phosphate [cytosol]. Calcium transport via ABC system (periplasm) (EC 3.6.3.8), no gene assigned. Rhea 18105, 18106; MetaNetX MNXR96434.
- Catechol [periplasm] ⇌ Catechol [cytosol]. Catechol transport via diffusion   periplasm, no gene assigned. MetaNetX MNXR96459.
- Cadmium [cytosol] + H+ [periplasm] + Potassium [periplasm] → Cadmium [periplasm] + H+ [cytosol] + Potassium [cytosol]. Cadmium (Cd+2) transport out via proton antiport (periplasm), encoded by contig_1_2908 or (contig_1_1677 and contig_1_83). MetaNetX MNXR96498.
- ATP [cytosol] + Cys Gly [periplasm] + H2O [cytosol] → ADP [cytosol] + Cys Gly [cytosol] + H+ [cytosol] + Phosphate [cytosol]. L-Cysteinylglycine (Cys-Gly) transport via ABC system (periplasm), encoded by contig_1_1063. MetaNetX MNXR96656.
- Citrate [periplasm] + Sodium [periplasm] → Citrate [cytosol] + Sodium [cytosol]. Citrate transport via sodium symport  periplasm, encoded by contig_1_1780 and contig_1_431.
- Citrate [periplasm] → Citrate [cytosol]. Citrate transport periplasm, encoded by contig_1_431. Rhea 33183, 33184; MetaNetX MNXR96756.
- Chloramphenicol [periplasm] → Chloramphenicol [cytosol]. Chloramphenicol transport via diffusion  periplasm to cytosol, no gene assigned.
- CO2 [periplasm] ⇌ CO2 [cytosol]. CO2 transporter via diffusion (periplasm), spontaneous (no gene). MetaNetX MNXR96810.
- Co2+ [cytosol] + H+ [periplasm] + Potassium [periplasm] → Co2+ [periplasm] + H+ [cytosol] + Potassium [cytosol]. Cobalt transport out via proton antiporter (periplasm), encoded by contig_1_2908 or (contig_1_1677 and contig_1_83). MetaNetX MNXR96822.
- ATP [cytosol] + L-Carnitine [periplasm] + H2O [cytosol] → ADP [cytosol] + L-Carnitine [cytosol] + H+ [cytosol] + Phosphate [cytosol]. L-carnitine transport via ABC system (periplasm), encoded by contig_1_848. Rhea 38719, 38720; MetaNetX MNXR96905.
- ATP [cytosol] + Copper [periplasm] + H2O [cytosol] → ADP [cytosol] + Copper [cytosol] + H+ [cytosol] + Phosphate [cytosol]. Copper transport via ABC system (periplasm) (EC 3.6.3.4), encoded by contig_1_2898. Rhea 10376, 10377; MetaNetX MNXR96952.
- Hydrogen cyanide [periplasm] + H+ [periplasm] → Hydrogen cyanide [cytosol] + H+ [cytosol]. Cyanate transport via proton symport  periplasm, no gene assigned.
- Cyanate [periplasm] + H+ [periplasm] → Cyanate [cytosol] + H+ [cytosol]. Cyanate transport via proton symport (periplasm), no gene assigned. Rhea 29231, 29232; MetaNetX MNXR96962.
- L-Cysteine [cytosol] → L-Cysteine [periplasm]. L-cysteine export via facilitated transport, encoded by contig_1_113. Rhea 29655, 29656; MetaNetX MNXR97029.
- D-Alanine [periplasm] + ATP [cytosol] + H2O [cytosol] → ADP [cytosol] + D-Alanine [cytosol] + H+ [cytosol] + Phosphate [cytosol]. D-alanine transport via ABC peptide transporter, encoded by contig_1_1461 and contig_1_1781 and contig_1_1782 and contig_1_1783.
- Ethanol [periplasm] ⇌ Ethanol [cytosol]. Ethanol reversible transport via diffusion (periplasm), spontaneous (no gene). Rhea 35267, 35268; MetaNetX MNXR97980.
- ATP [cytosol] + CoA [cytosol] + H+ [periplasm] + Pentanoate [periplasm] → AMP [cytosol] + H+ [cytosol] + Diphosphate [cytosol] + Pentanoyl-CoA [cytosol]. Fatty-acid--CoA ligase (pentanoate / valerate transport via vectoral Co-A coupling), encoded by contig_1_2445. MetaNetX MNXR99203.
- Iron (Fe3+) [periplasm] + GTP [cytosol] + H2O [cytosol] → Iron (Fe3+) [cytosol] + GDP [cytosol] + H+ [cytosol] + Phosphate [cytosol]. Iron (III) transport via ABC system (GTP) (periplasm), encoded by contig_1_1328. MetaNetX MNXR99513.
- ATP [cytosol] + Enterochelin [cytosol] + H2O [cytosol] → ADP [cytosol] + Enterochelin [periplasm] + H+ [cytosol] + Phosphate [cytosol]. Enterochelin transport2 via ABC system periplasm, encoded by contig_1_1689 or contig_1_1748. MetaNetX MNXR99542.
- D-Fructose [periplasm] + Phosphoenolpyruvate [cytosol] → D-Fructose 6-phosphate [cytosol] + Pyruvate [cytosol]. Fructose transport via PEP:Pyr PTS (f6p generating) (periplasm), encoded by contig_1_186. MetaNetX MNXR99662.
- D-Galacturonate [periplasm] + H+ [periplasm] → D-Galacturonate [cytosol] + H+ [cytosol]. D-galacturonate transport via proton symport, reversible (periplasm), encoded by contig_1_2202 and contig_1_2793 and contig_1_2794. MetaNetX MNXR100020.
- ATP [cytosol] + Glycolaldehyde [periplasm] + H2O [cytosol] → ADP [cytosol] + Glycolaldehyde [cytosol] + H+ [cytosol] + Phosphate [cytosol]. Glycaldehyde transport via ABC system  periplasm, encoded by contig_1_822.
- D-Glucuronate [periplasm] + H+ [periplasm] → D-Glucuronate [cytosol] + H+ [cytosol]. D-glucuronate transport via proton symport, reversible (periplasm), encoded by contig_1_2202 and contig_1_2793 and contig_1_2794. Rhea 28955, 28956; MetaNetX MNXR100234.
- D-Glucose [periplasm] + Phosphoenolpyruvate [cytosol] → D-Glucose 6-phosphate [cytosol] + Pyruvate [cytosol]. D-glucose transport via PEP:Pyr PTS (periplasm), encoded by contig_1_186. MetaNetX MNXR100237.
- ATP [cytosol] + L-Glutamine [periplasm] + H2O [cytosol] → ADP [cytosol] + L-Glutamine [cytosol] + H+ [cytosol] + Phosphate [cytosol]. L-glutamine transport via ABC system (periplasm) (EC 3.6.3.21), encoded by contig_1_848. Rhea 29895, 29896; MetaNetX MNXR100258.
- ATP [cytosol] + L-Glutamate [periplasm] + H2O [cytosol] → ADP [cytosol] + L-Glutamate [cytosol] + H+ [cytosol] + Phosphate [cytosol]. L-glutamate transport via ABC system (periplasm) (EC 3.6.3.21), encoded by (contig_1_2926 and contig_1_2927 and contig_1_2928) or (contig_1_439 and contig_1_440 and contig_1_441) or (contig_1_440 and contig_1_441 and contig_1_442) or (contig_1_439 and contig_1_440 and contig_1_441 and contig_1_442). Rhea 29035, 29036; MetaNetX MNXR100299.
- L-Glutamate [periplasm] + H+ [periplasm] → L-Glutamate [cytosol] + H+ [cytosol]. L-glutamate transport via proton symport, reversible (periplasm), encoded by contig_1_1530 and contig_1_1531. MetaNetX MNXR100300.
- L-Glutamate [periplasm] + Sodium [periplasm] → L-Glutamate [cytosol] + Sodium [cytosol]. Na+/glutamate symport (periplasm), encoded by contig_1_1530 and contig_1_1531. Rhea 29031, 29032; MetaNetX MNXR100285.
- ATP [cytosol] + Glycerol 2-phosphate [periplasm] + H2O [cytosol] → ADP [cytosol] + Glycerol 2-phosphate [cytosol] + H+ [cytosol] + Phosphate [cytosol]. Sn-Glycerol 2-phosphate transport via ABC system (periplasm), no gene assigned. Rhea 34759, 34760; MetaNetX MNXR100318.
- Glycerol [cytosol] ⇌ Glycerol [periplasm]. Glycerol transport via channel (periplasm), spontaneous (no gene). Rhea 29675, 29676; MetaNetX MNXR100343.
- ATP [cytosol] + Reduced glutathione [periplasm] + H2O [cytosol] → ADP [cytosol] + Reduced glutathione [cytosol] + H+ [cytosol] + Phosphate [cytosol]. Reduced glutathione via ABC system (periplasm), encoded by contig_1_1066. Rhea 29787, 29788; MetaNetX MNXR100448.
- Bicarbonate [periplasm] + Sodium [periplasm] → Bicarbonate [cytosol] + Sodium [cytosol]. Bicarbonate transport (Na/HCO3 cotransport periplasme), encoded by contig_1_1593. MetaNetX MNXR100485.
- H2O [periplasm] ⇌ H2O [cytosol]. H2O transport via diffusion (periplasm), encoded by contig_1_225 (can also be spontaneous). Rhea 29667, 29668; MetaNetX MNXR98641.
- Hydrogen [periplasm] ⇌ Hydrogen [cytosol]. Hydrogen transport diffusion (periplasm), spontaneous (no gene). MetaNetX MNXR100495.
- 3 Hydroxy 4 acetylthiobutanoic acid [periplasm] ⇌ 3 Hydroxy 4 acetylthiobutanoic acid [cytosol]. S 3 Hydroxyacetylthio acid transport diffusion C40   periplasm, no gene assigned.
- H+ [periplasm] + Hexanoate (n-C6:0) [periplasm] → H+ [cytosol] + Hexanoate (n-C6:0) [cytosol]. Hexanoate transport via proton symport, reversible (periplasm), no gene assigned. MetaNetX MNXR100622.
- ATP [cytosol] + H2O [cytosol] + L-Histidine [periplasm] → ADP [cytosol] + H+ [cytosol] + L-Histidine [cytosol] + Phosphate [cytosol]. L-histidine transport via ABC system (periplasm) (EC 3.6.3.21), encoded by contig_1_2926 and contig_1_2927 and contig_1_2928. Rhea 29891, 29892; MetaNetX MNXR100644.
- H+ [periplasm] + L-Homoserine [cytosol] → H+ [cytosol] + L-Homoserine [periplasm]. L-homoserineserine efflux via proton symport, encoded by contig_1_1913. Rhea 29003, 29004; MetaNetX MNXR100676.
- Isocitrate [periplasm] + Sodium [periplasm] → Isocitrate [cytosol] + Sodium [cytosol]. Citrate transport via sodium symport  periplasm, encoded by contig_1_1780 and contig_1_431.
- Isocitrate [periplasm] → Isocitrate [cytosol]. Isocitrate transport periplasm, encoded by contig_1_431. MetaNetX MNXR100788.
- ATP [cytosol] + H2O [cytosol] + L-Isoleucine [periplasm] → ADP [cytosol] + H+ [cytosol] + L-Isoleucine [cytosol] + Phosphate [cytosol]. L-isoleucine transport via ABC system (periplasm), encoded by (contig_1_1782 and contig_1_1784) or (contig_1_1783 and contig_1_1784) or (contig_1_1784 and contig_1_1785) or (contig_1_1781 and contig_1_1782 and contig_1_1784) or (contig_1_1782 and contig_1_1783 and contig_1_1784) or (contig_1_2926 and contig_1_2927 and contig_1_2928) or (contig_1_1461 and contig_1_1781 and contig_1_1782 and contig_1_1783) or (contig_1_1781 and contig_1_1782 and contig_1_1783 and contig_1_1784). Rhea 29819, 29820; MetaNetX MNXR100821.
- H+ [periplasm] + Indole [periplasm] → H+ [cytosol] + Indole [cytosol]. Indole transport via proton symport, irreversible (periplasm), encoded by contig_1_1922 or (contig_1_1922 and contig_1_1923) or (contig_1_1922 and contig_1_446) or (contig_1_1922 and contig_1_1923 and contig_1_446). Rhea 29227, 29228; MetaNetX MNXR100835.
- ATP [cytosol] + H2O [cytosol] + L-Leucine [periplasm] → ADP [cytosol] + H+ [cytosol] + L-Leucine [cytosol] + Phosphate [cytosol]. L-leucine transport via ABC system (periplasm), encoded by (contig_1_1782 and contig_1_1784) or (contig_1_1783 and contig_1_1784) or (contig_1_1784 and contig_1_1785) or (contig_1_1781 and contig_1_1782 and contig_1_1784) or (contig_1_1781 and contig_1_1783 and contig_1_1784) or (contig_1_1782 and contig_1_1783 and contig_1_1784) or (contig_1_2926 and contig_1_2927 and contig_1_2928) or (contig_1_1461 and contig_1_1781 and contig_1_1782 and contig_1_1783) or (contig_1_1781 and contig_1_1782 and contig_1_1783 and contig_1_1784). Rhea 29807, 29808; MetaNetX MNXR101054.
- D-Mannose [periplasm] + Phosphoenolpyruvate [cytosol] → D-Mannose 6-phosphate [cytosol] + Pyruvate [cytosol]. D-mannose transport via PEP:Pyr PTS (periplasm), encoded by contig_1_186. MetaNetX MNXR101401.
- ATP [cytosol] + H2O [cytosol] + L-Methionine [periplasm] → ADP [cytosol] + H+ [cytosol] + L-Methionine [cytosol] + Phosphate [cytosol]. L-methionine transport via ABC system (periplasm), encoded by contig_1_2545 or (contig_1_2926 and contig_1_2927 and contig_1_2928). Rhea 29779, 29780; MetaNetX MNXR101489.
- Manganese [cytosol] → Manganese [periplasm]. Manganese transport in via permease (no H+), no gene assigned.

Subsystem: Transport, Inner Membrane